AGORA2 Bacteroides caccae ERR1022460, a genome-scale metabolic model of Bacteroides caccae ERR1022460: subsystems with one or two reactions

- 4-nitrophenyl phosphate(2-) + H2O -> H+ + phosphate + 4-Hydroxynitrobenzene, p-Nitrophenol in the cytosol. 4-Nitrophenyl phosphate phosphohydrolase (EC 3.1.3.1, 3.1.3.2, 3.1.3.41), encoded by ERR1022460.contigs.RAST.CDS.936 or ERR1022460.contigs.RAST.CDS.2168 or ERR1022460.contigs.RAST.CDS.3072.
Subsystem: Aminobenzoate degradation

- (2-Aminoethyl)phosphonate + Pyruvate -> L-alanine + Phosphonoacetaldehyde in the cytosol. 2 aminoethylphosphonate pyruvate transaminase (EC 2.6.1.37), encoded by ERR1022460.contigs.RAST.CDS.747.
Subsystem: Phosphonate and phosphinate metabolism

- L-cysteinylglycine + H2O -> L-cysteine + Glycine in the cytosol. Alanyl Aminopeptidase (Cys-Gly) (EC 3.4.11.1, 3.4.11.2, 3.4.11.23, 3.4.13.-, 3.4.13.18), encoded by (ERR1022460.contigs.RAST.CDS.3911 or ERR1022460.contigs.RAST.CDS.4625) or (ERR1022460.contigs.RAST.CDS.3679 or ERR1022460.contigs.RAST.CDS.3382).
- 2 Reduced glutathione + NADP+ <-> Oxidized glutathione + H+ + NADPH in the cytosol. glutathione disulfide reductase (EC 1.8.1.7), no gene assigned.
Subsystem: Glutathione metabolism

- L-aspartate + H+ -> beta-alanine + CO2 in the cytosol. Aspartate 1-Decarboxylase (EC 4.1.1.11, 4.1.1.15), encoded by ERR1022460.contigs.RAST.CDS.2885.
Subsystem: Beta-alanine metabolism

- 2-Carboxy-2,5-dihydro-5-oxofuran-2-acetate + H+ -> 5-Oxo-4,5-dihydrofuran-2-acetate + CO2 in the cytosol. 4-carboxymuconolactone decarboxylase (EC 4.1.1.44), encoded by ERR1022460.contigs.RAST.CDS.1115 or ERR1022460.contigs.RAST.CDS.2065.
Subsystem: Benzoate degradation

- Coproporphyrinogen III + 2 H+ + O2 -> 2 CO2 + 2 H2O + Protoporphyrinogen IX in the cytosol. Coproporphyrinogen Oxidase (O2 Required) (EC 1.3.3.3), encoded by ERR1022460.contigs.RAST.CDS.2102.
- H2O + 4 Porphobilinogen -> Hydroxymethylbilane + 4 Ammonium in the cytosol. Hydroxymethylbilane Synthase (EC 2.5.1.61, 4.3.1.8), encoded by ERR1022460.contigs.RAST.CDS.836.
Subsystem: Heme synthesis

- dTTP + D-Glucose 1-phosphate + H+ -> dTDP-glucose(2-) + Diphosphate in the cytosol. Glucose-1-Phosphate Thymidylyltransferase (EC 2.7.7.24), encoded by ERR1022460.contigs.RAST.CDS.856 or ERR1022460.contigs.RAST.CDS.17 or ERR1022460.contigs.RAST.CDS.848.
- dTDP-glucose(2-) -> dTDP-4-dehydro-6-deoxy-alpha-D-glucose(2-) + H2O in the cytosol. DTDPglucose 4, 6-Dehydratase (EC 4.2.1.46), encoded by ERR1022460.contigs.RAST.CDS.849 or ERR1022460.contigs.RAST.CDS.16.
Subsystem: Nucleotide sugar metabolism

- ATP + L-glutamate + tRNA (Glu) -> AMP + L-Glutamyl-tRNA(Glu) + Diphosphate in the cytosol. Glutamyl-tRNA synthetase (EC 6.1.1.17), encoded by ERR1022460.contigs.RAST.CDS.3866.
Subsystem: tRNA Charging

- GTP + H2O -> 7,8-dihydroneopterin 3-triphosphate(4-) + Formate + H+ in the cytosol. GTP Cyclohydrolase I (EC 3.5.4.16), encoded by ERR1022460.contigs.RAST.CDS.1907.
Subsystem: Tetrahydrobiopterin metabolism

- CO2 + H2O <-> H+ + Bicarbonate in the cytosol. Carboxylic Acid Dissociation (EC 4.2.1.1), encoded by ERR1022460.contigs.RAST.CDS.2262.
Subsystem: Miscellaneous

- Dimer GalNAc-IdoA2S + H2O -> Dimer GalNAc-IdoA + H+ + sulfate in the periplasm. Iduronate 2-sulfatase, periplasmatic, no gene assigned.
- Dimer GalNAc-IdoA + H2O -> N-acetyl-D-galactosamine + L-iduronate in the periplasm. L-iduronidase, periplasmatic, no gene assigned.
Subsystem: Heparan sulfate degradation

- Isopentenyl diphosphate <-> Dimethylallyl diphosphate in the cytosol. Isopentenyl-Diphosphate D-Isomerase (EC 5.3.3.2), encoded by ERR1022460.contigs.RAST.CDS.1858 or ERR1022460.contigs.RAST.CDS.3594.
Subsystem: Squalene and cholesterol synthesis

- H+ + (S)-lactaldehyde + NADH <-> (S)-propane-1,2-diol + NAD+ in the cytosol. lacaldehyde reductase (S-propane-1,2-diol forming) (EC 1.1.1.77), encoded by ERR1022460.contigs.RAST.CDS.3115.
- 2-phosphonatoglycolate(3-) + H2O -> glycolate + phosphate in the cytosol. Phosphoglycolate Phosphatase (EC 3.1.3.18), encoded by ERR1022460.contigs.RAST.CDS.2892 or ERR1022460.contigs.RAST.CDS.3601.
Subsystem: Glyoxylate and dicarboxylate metabolism

- H2O + Phosphonoacetaldehyde -> Acetaldehyde + phosphate in the cytosol. phosphonoacetaldehyde hydrolase (EC 3.11.1.1), encoded by ERR1022460.contigs.RAST.CDS.746.
Subsystem: Aminophosphonate metabolism

- H2O + Diphosphate -> H+ + 2 phosphate in the cytosol. Inorganic Diphosphatase (EC 3.6.1.1), no gene assigned.
- H2O + triphosphate(5-) -> H+ + phosphate + Diphosphate in the cytosol. Inorganic Triphosphatase (EC 3.6.1.25), no gene assigned.
Subsystem: Oxidative phosphorylation

- NADP+ + Protein dithiol <-> H+ + NADPH + Protein disulfide in the cytosol. NADPH protein-disulfide oxidoreductase, encoded by ERR1022460.contigs.RAST.CDS.2592 or ERR1022460.contigs.RAST.CDS.4488.
- H2O + Peptide-L-methionine + Oxidized thioredoxin <-> Peptide-L-methionine (R)-S-oxide + Reduced thioredoxin in the cytosol. Peptide-methionine thioredoxin-disulfide S-oxidoreductase, encoded by ERR1022460.contigs.RAST.CDS.2430.
Subsystem: Others

- Pyridoxal 5-phosphate [extracellular space] <-> Pyridoxal 5-phosphate [periplasm]. Pyridoxal 5-phosphate diffusion extracellular to periplasm, no gene assigned.
Subsystem: Transport, extracellular

- ATP + Lipoate <-> lipoyl-AMP(1-) + Diphosphate in the cytosol. RE1944 (EC 2.3.1.65), encoded by ERR1022460.contigs.RAST.CDS.4396.
Subsystem: Lipoate metabolism

- 2 H+ + 2 superoxide -> Hydrogen peroxide + O2 in the cytosol. Superoxide Dismutase (EC 1.15.1.1), encoded by ERR1022460.contigs.RAST.CDS.4642.
- Hydrogen peroxide + Reduced thioredoxin -> 2 H2O + Oxidized thioredoxin in the cytosol. hydrogen peroxide reductase (thioredoxin) (EC 1.11.1.7), encoded by ERR1022460.contigs.RAST.CDS.2923 or ERR1022460.contigs.RAST.CDS.791 or ERR1022460.contigs.RAST.CDS.2132 or ERR1022460.contigs.RAST.CDS.4442 or ERR1022460.contigs.RAST.CDS.2056.
Subsystem: ROS detoxification